Glycosylphosphatidylinositol-anchor biosynthesis in Oryctolagus cuniculus

Class: Glycolipid biosynthesis. Proteins placed by automatic annotation (unreviewed entries).

Member: phosphatidylinositol N-acetylglucosaminyltransferase (EC 2.4.1.198). Genes: PIGA (A0A5F9CR14)
  a 1,2-diacyl-sn-glycero-3-phospho-(1D-myo-inositol) + UDP-N-acetyl-alpha-D-glucosamine = a 6-(N-acetyl-alpha-D-glucosaminyl)-1-(1,2-diacyl-sn-glycero-3-phospho)-1D-myo-inositol + UDP + H(+) [RHEA:14789]
Other members. Genes: ENSOCUG00000000163.4 (G1SCR1), PIGH (G1SDL5), PIGF (G1SET4), PIGO (G1SI06), ENSOCUG00000005271.4 (G1SNK6), ENSOCUG00000005695.3 (G1SPG6), PIGC (G1SQ42), PIGU (G1SXK7), ENSOCUG00000012329.3 (G1T328), ENSOCUG00000013793.4 (G1T645), ENSOCUG00000015291.1 (G1T937), ENSOCUG00000006064.3 (G1U365), PIGP (G1U4E9), ENSOCUG00000017959.4 (G1U6A5), PIGL (G1U809), ENSOCUG00000029174.2 (U3KMJ8), ENSOCUG00000027919.2 (A0A5F9CXI0), ENSOCUG00000039000.1 (A0A5F9D148)
